coniferin metabolism

Organism: Prunus persica
Source: PpersicaCyc enzyme list, placed on PMN pathways by enzyme name (computationally predicted pathway/genome database)

Identifier: PWY-116
Pathway class: Lignin Biosynthesis; Phenylpropanoid Derivative Degradation
Evidence in the reference record: experimental
References: PMID 11042211, 10973093, 5593877, 4731963, 11430981, 15907484, 11960740, 14503002, 10430877, 14709025, 15986215, 7765617, 7724669, 10412914, 27355, 10853, 6210530, 15144378

Summary (from the reference record of this pathway):
General background: Glucosyltransferases as one subclass of glycosyltransferases are involved in the glucosylation of a broad variety of secondary plant metabolites, amongst them monolignols involved in the metabolic sequence of lignin biosynthesis. Modifying enzymes such as the multigene family of glucosyltransferases contribute to the plasticity of metabolism where corresponding products are either involved in a particular biosynthetic route or may act as gateways into different metabolic pathways [PMID 11042211] [PMID 10973093]. The presence and significance to lignification of glucosylated cinnamyl alcohols in the cambium of woody plants were emphasized several decades ago by Freudenberg [PMID 5593877]. Although glucosyltransferases in general may cover a broad substrate spectrum it has been demonstrated that certain glucosyltransferases exhibit a rather strict specificity towards their substrates [PMID 4731963] [PMID 11430981] [PMID 15907484]. Extensive research has revised the view about how the metabolic sequence for lignin formation proceeds in plants. It appears that the interconversion of lignin precursors may occur at varied points along the lignification pathway, along a preferred metabolic route, but most probably not at the phenylpropanoid acid stage [PMID 11960740] [PMID 14503002]. Furthermore, the ratio of guaiacyl to syringyl units can be modified at the level of CoA esters, cinnamyl aldehydes [PMID 10430877], cinnamyl alcohols [PMID 14709025] and monolignol glucosides. However, it is still a matter of debate whether and to what extent monomeric alcohol and aldehyde glucosides are involved in the in vivo lignin biosynthesis [PMID 11430981] [PMID 15986215] and more research is needed to address this issue. The CAGT activity obtained from seasonal harvests of cambium and developing xylem appeared synchronously with resumption of cambial cell-division activity and is, as its product coniferin, completely undetectable in dormant tissues. This link between cambial and enzymatic activity still remains to be demonstrated for the enzymatic counterpart of this pathway, the coniferin specific β-glucosidase [PMID 7765617] [PMID 7724669] [PMID 10412914] which liberates the aglycones and makes them available for the final assembly of lignin. The turnover of coniferin in pine seedlings has been measured with a half life in the order of 60 to 120 hr, but a quantitative correlation between coniferin turnover and lignification could not be established [PMID 27355]. Coniferin accumulation appears to be under hormonal control. The metabolization of exogenous coniferin in dependence on hormone supplements has been demonstrated in cell cultures of Pinus strobus cambium. A combination of auxin-cytokinin in the media quickly abolished exogenous applied coniferin whereas the control experiment (auxin and cytokinin alone) had no such effect. It was discussed that a defined ratio of auxin to cytokinin promotes coniferin hydrolysis as demonstrated in various plant tissues and that the varying ratio of this plant hormones throughout the cambial region may be the regulative principle for the observed spatial and temporal phenomenon of accumulation or disappearance of coniferin. Proof for the significance of exogenous and endogenous signals on the biosynthesis of phenylpropanoids and their derivatives is also the recently published accumulation of coniferin and syringin upon light induction in roots of Arabidopsis thaliana [PMID 15144378]. The reported coniferin accumulation is the result of a high-irradiance response (HIR) demonstrating the involvement of primary photoreceptors such as phytochrome and cryptochrome. About the pathway: The most prominent monolignol glucoside accumulating in a variety of plants is the 4-O-β-D-glucopyranoside of trans-coniferyl alcohol, i.e. coniferin. The enzyme catalyzing the formation of coniferin has been purified from different plant sources [PMID 10853] and appears to be most active in developing xylem of gymnosperms [PMID 6210530] [PMID 11430981]. The UDPG:coniferyl alcohol glucosyltransferase (CAGT) also glucosylates sinapyl alcohol with high efficiency in pine cambium and cell cultures of Forsythia and Rosa spec. [PMID 10853]. In addition, coniferyl and sinapyl aldehydes have been converted with comparable catalytic efficiency [PMID 6210530] [PMID 11430981] [PMID 10853] (monolignol glucosides biosynthesis). The coniferin specific β-glucosidase (and isomers thereof) was isolated from the differentiating xylem of pines and characterized with regard to biochemical and molecular features [PMID 7765617] [PMID 7724669] [PMID 10412914]. The β-glucosidase specifically acts on coniferin and syringin and has been shown to be exclusively localized to the differentiating xylem [PMID 7724669] supporting a potential role of the enzyme in the lignification process. The in vitro finding that coniferylaldehyde glucoside can be enzymatically derive from coniferin and that the aldehyde glucoside can be deglucosylated to yield coniferylaldehyde suggest an alternative pathway for coniferin to enter the monolignol biosynthetic route [PMID 15986215].

Steps:
1. UDP-α-D-glucose + coniferyl alcohol => H+ + coniferin + UDP (EC 2.4.1.111; 2.4.1.111-RXN)
   enzyme: coniferyl alcohol glucosyltransferase, encoded by Prupe.5G022600, Prupe.8G129800, Prupe.8G130300, Prupe.8G130900, Prupe.8G130200, Prupe.3G166800, Prupe.8G130100
   follows step 2
2. H2O + coniferin => coniferyl alcohol + D-glucopyranose (EC 3.2.1.126; CONIFERIN-BETA-GLUCOSIDASE-RXN)
   no enzyme is linked to this step in the database

Genes (7): Prupe.5G022600, Prupe.8G129800, Prupe.8G130300, Prupe.8G130900, Prupe.8G130200, Prupe.3G166800, Prupe.8G130100
